Nutrient uptake > sulfur assimilation > sulfate assimilation > ATP sulfurylase (APS)
Fragaria vesca, MapMan bin assignment (PLAZA 5.0)

Identifier: 25.2.1.1
Parent bin: Nutrient uptake > sulfur assimilation > sulfate assimilation

Genes assigned to this bin (2):
- FvH4_4g01660
- FvH4_2g38710
